Sphingolipid metabolism

Organism: Caenorhabditis elegans
Source: Reactome R-CEL-428157; GO: sphingolipid metabolic process (GO:0006665)

Inferred computationally, by protein orthology, from the curated human pathway; names of forms and residue numbers follow that pathway's proteins.

References, PMID: 18216770, 12011104, 28295942, 18165232

Parent pathway: Metabolism of lipids
Child pathways:
- Sphingolipid de novo biosynthesis
- Glycosphingolipid metabolism
- Sphingolipid catabolism

Genes (sub-pathways included) (124): B0024.15, B0205.4, C01B10.9, C03A7.13, C29E4.10, F10D2.8, F33D4.4, F53B1.2, F54C1.1, F58B4.2, K08E4.2, R05D11.9, R08F11.1, T27F6.6, W02F12.2, Y37E11AM.3, abcx-1, alh-4, alh-5, asah-1, asm-1, bgal-1, bgal-2, bre-4, bre-5, bus-17, bus-2, cerk-1, cgt-2, csnk-1, dkf-1, dkf-2, fath-1, gba-3, hex-1, hyl-1, hyl-2, klo-1, lagr-1, mlt-8, ngat-1, plpp-1.1, plpp-1.2, plpr-1, sms-1, sms-2, sms-3, sms-5, sphk-1, spin-1, spin-2, spin-3, spin-4, spl-1, spp-10, tag-296, ttm-5, ugt-1, ugt-10, ugt-11, ugt-12, ugt-13, ugt-14, ugt-15, ugt-16, ugt-17, ugt-18, ugt-19, ugt-2, ugt-20, ugt-21, ugt-22, ugt-23, ugt-24, ugt-25, ugt-26, ugt-27, ugt-28, ugt-29, ugt-3, ugt-30, ugt-31, ugt-32, ugt-33, ugt-34, ugt-35, ugt-36, ugt-37, ugt-38, ugt-39, ugt-4, ugt-40, ugt-41, ugt-42, ugt-43, ugt-44, ugt-45, ugt-46, ugt-47, ugt-48, ugt-49, ugt-5, ugt-50, ugt-51, ugt-52, ugt-53, ugt-54, ugt-55, ugt-56, ugt-57, ugt-58, ugt-59, ugt-6, ugt-60, ugt-61, ugt-62, ugt-63, ugt-64, ugt-65, ugt-66, ugt-67, ugt-7, ugt-8, ugt-9